Pathway: Citrate cycle (TCA cycle) - Deinococcus irradiatisoli
KEGG pathway dez00020
Organism: Deinococcus irradiatisoli (Prokaryotes > Bacteria > Deinococcota > Deinococcus)
Projected from a reference pathway through KEGG orthologs, so not all of it need apply to this organism.
Class: Metabolism > Carbohydrate metabolism

The citrate cycle (TCA cycle, Krebs cycle) is an important aerobic pathway for the final steps of the oxidation of carbohydrates and fatty acids. The cycle starts with acetyl-CoA, the activated form of acetate, derived from glycolysis and pyruvate oxidation for carbohydrates and from beta oxidation of fatty acids. The two-carbon acetyl group in acetyl-CoA is transferred to the four-carbon compound of oxaloacetate to form the six-carbon compound of citrate. In a series of reactions two carbons in citrate are oxidized to CO2 and the reaction pathway supplies NADH for use in the oxidative phosphorylation and other metabolic processes. The pathway also supplies important precursor metabolites including 2-oxoglutarate. At the end of the cycle the remaining four-carbon part is transformed back to oxaloacetate. According to the genome sequence data, many organisms seem to lack genes for the full cycle, but contain genes for specific segments.

Citrate cycle (TCA cycle, Krebs cycle) (module M00009, complete in this genome):
1) Acetyl-CoA + Oxaloacetate <=> Citrate. Citrate + CoA <=> Acetyl-CoA + H2O + Oxaloacetate (R00351, EC 2.3.3.5). Catalysed by 2-methylcitrate synthase: DKM44_01965.
2) Citrate <=> Isocitrate. Citrate <=> cis-Aconitate + H2O (R01325, EC 4.2.1.3). Catalysed by aconitate hydratase A / 2-methylisocitrate dehydratase: acnA (DKM44_09100). Then: Isocitrate <=> cis-Aconitate + H2O (R01900, EC 4.2.1.3). Catalysed by aconitate hydratase A / 2-methylisocitrate dehydratase: acnA. Alternatively: Citrate <=> Isocitrate (R01324, EC 4.2.1.3). Catalysed by aconitate hydratase A / 2-methylisocitrate dehydratase: acnA.
3) Isocitrate => 2-Oxoglutarate. Isocitrate + NADP+ <=> Oxalosuccinate + NADPH + H+ (R01899, EC 1.1.1.42). Catalysed by isocitrate dehydrogenase: DKM44_06680, DKM44_10315. Then: Oxalosuccinate <=> 2-Oxoglutarate + CO2 (R00268, EC 1.1.1.42). Catalysed by isocitrate dehydrogenase: DKM44_06680, DKM44_10315. Alternatively: Isocitrate + NADP+ <=> 2-Oxoglutarate + CO2 + NADPH + H+ (R00267, EC 1.1.1.42). Catalysed by isocitrate dehydrogenase: DKM44_06680, DKM44_10315.
4) 2-Oxoglutarate + Enzyme N6-(lipoyl)lysine => [Dihydrolipoyllysine-residue succinyltransferase] S-succinyldihydrolipoyllysine. 2-Oxoglutarate + Thiamin diphosphate <=> 3-Carboxy-1-hydroxypropyl-ThPP + CO2 (R00621, EC 1.2.4.2). Catalysed by 2-oxoglutarate dehydrogenase E1 component: sucA (DKM44_01345). Then: 3-Carboxy-1-hydroxypropyl-ThPP + Enzyme N6-(lipoyl)lysine <=> [Dihydrolipoyllysine-residue succinyltransferase] S-succinyldihydrolipoyllysine + Thiamin diphosphate (R03316, EC 1.2.4.2). Catalysed by 2-oxoglutarate dehydrogenase E1 component: sucA. Alternatively: 2-Oxoglutarate + Enzyme N6-(lipoyl)lysine <=> [Dihydrolipoyllysine-residue succinyltransferase] S-succinyldihydrolipoyllysine + CO2 (R01700, EC 1.2.4.2). Catalysed by 2-oxoglutarate dehydrogenase E1 component: sucA.
5) [Dihydrolipoyllysine-residue succinyltransferase] S-succinyldihydrolipoyllysine <=> Succinyl-CoA + Enzyme N6-(dihydrolipoyl)lysine. Succinyl-CoA + Enzyme N6-(dihydrolipoyl)lysine <=> CoA + [Dihydrolipoyllysine-residue succinyltransferase] S-succinyldihydrolipoyllysine (R02570, EC 2.3.1.61). Catalysed by 2-oxoglutarate dehydrogenase E2 component (dihydrolipoamide succinyltransferase): DKM44_01350.
6) Enzyme N6-(dihydrolipoyl)lysine <=> Enzyme N6-(lipoyl)lysine. Enzyme N6-(dihydrolipoyl)lysine + NAD+ <=> Enzyme N6-(lipoyl)lysine + NADH + H+ (R07618, EC 1.8.1.4). Catalysed by dihydrolipoyl dehydrogenase: lpdA (DKM44_03290), lpdA (DKM44_05120).
7) Succinyl-CoA <=> Succinate. ATP + Succinate + CoA <=> ADP + Orthophosphate + Succinyl-CoA (R00405, EC 6.2.1.5). Catalysed by succinyl-CoA synthetase alpha subunit: DKM44_08465; succinyl-CoA synthetase beta subunit: DKM44_08460.
8) Succinate <=> Fumarate. Quinone + Succinate <=> Hydroquinone + Fumarate (R02164, EC 1.3.5.1). Catalysed by succinate dehydrogenase flavoprotein subunit: DKM44_04715; succinate dehydrogenase iron-sulfur subunit: DKM44_04710; succinate dehydrogenase cytochrome b subunit: sdhC (DKM44_04725); succinate dehydrogenase membrane anchor subunit: DKM44_04720.
9) Fumarate <=> (S)-Malate. (S)-Malate <=> Fumarate + H2O (R01082, EC 4.2.1.2). Catalysed by fumarate hydratase, class II: fumC (DKM44_11805).
10) (S)-Malate <=> Oxaloacetate. (S)-Malate + NAD+ <=> Oxaloacetate + NADH + H+ (R00342, EC 1.1.1.37). Catalysed by malate dehydrogenase: DKM44_02040.

Pyruvate oxidation, pyruvate => acetyl-CoA (module M00307, complete in this genome):
1) Pyruvate + Thiamin diphosphate => 2-(alpha-Hydroxyethyl)thiamine diphosphate. Pyruvate + Thiamin diphosphate <=> 2-(alpha-Hydroxyethyl)thiamine diphosphate + CO2 (R00014, EC 1.2.4.1). Catalysed by pyruvate dehydrogenase E1 component: aceE (DKM44_10165).
2) 2-(alpha-Hydroxyethyl)thiamine diphosphate + Enzyme N6-(lipoyl)lysine <=> [Dihydrolipoyllysine-residue acetyltransferase] S-acetyldihydrolipoyllysine + Thiamin diphosphate (R03270, EC 1.2.4.1). Catalysed by pyruvate dehydrogenase E1 component: aceE.
3) [Dihydrolipoyllysine-residue acetyltransferase] S-acetyldihydrolipoyllysine <=> Acetyl-CoA + Enzyme N6-(dihydrolipoyl)lysine. Acetyl-CoA + Enzyme N6-(dihydrolipoyl)lysine <=> CoA + [Dihydrolipoyllysine-residue acetyltransferase] S-acetyldihydrolipoyllysine (R02569, EC 2.3.1.12). Catalysed by pyruvate dehydrogenase E2 component (dihydrolipoyllysine-residue acetyltransferase): aceF (DKM44_10170).
  Alternative to steps 1-3: Pyruvate => Acetyl-CoA. Pyruvate + CoA + NAD+ <=> Acetyl-CoA + CO2 + NADH + H+ (R00209, EC 1.2.1.104). Catalysed by pyruvate dehydrogenase E1 component: aceE; dihydrolipoyl dehydrogenase: lpdA; pyruvate dehydrogenase E2 component (dihydrolipoyllysine-residue acetyltransferase): aceF.
4) Enzyme N6-(dihydrolipoyl)lysine <=> Enzyme N6-(lipoyl)lysine. Reaction R07618 (lpdA), as in step 6 of module M00009.

Further reactions:
  Oxaloacetate => Phosphoenolpyruvate. ATP + Oxaloacetate <=> ADP + Phosphoenolpyruvate + CO2 (R00341, EC 4.1.1.49). Catalysed by phosphoenolpyruvate carboxykinase (ATP): pckA (DKM44_05460).

Modules complete in this genome:
  Citrate cycle, first carbon oxidation, oxaloacetate => 2-oxoglutarate (M00010)
  Citrate cycle, second carbon oxidation, 2-oxoglutarate => oxaloacetate (M00011)
  Gluconeogenesis, oxaloacetate => fructose-6P (M00003)
  Citrate cycle (TCA cycle, Krebs cycle) (M00009)
  Pyruvate oxidation, pyruvate => acetyl-CoA (M00307)
